Organism: Citrus sinensis

Inferred computationally, by protein orthology, from the curated rice pathway; names of forms and residue numbers follow that pathway's proteins.

Steps (the source gives no order; links and order are inferred where one step's product is used by another):

Reaction 1: (1->4)-beta-D-glucan + UDP-xyl -> GXGG xyloglucan + UDP
Equation: (1->4)-beta-D-glucan + UDP-Xyl -> GXGG xyloglucan + UDP
Compartment: Golgi lumen
Where:
  UDP-Xyl = UDP-alpha-D-xylose(2-)
  GXGG xyloglucan = GXGG xylogulcan
Followed by: step 2

Reaction 2: UDP-xyl + GXGG xyloglucan -> XXXG xyloglucan + UDP
Equation: 2 UDP-Xyl + GXGG xyloglucan -> XXXG xyloglucan + 2 H+ + 2 UDP
Compartment: Golgi lumen
Catalyst: Xyloglucan Xylosyl transferase, xyloglucan 6-xylosyltransferase activity (EC 2.4.2.39)
Where:
  XXXG xyloglucan = XXXG xylogulcan
  Xyloglucan Xylosyl transferase = any of orange1.1g045999m, Homologues of Xyloglucan Xylosyl transferase (LOC_Os12g05380)
  Homologues of Xyloglucan Xylosyl transferase (LOC_Os12g05380) = any of orange1.1g012077m, orange1.1g012705m
Followed by: step 3

Reaction 3: XXXG xyloglucan + UDP-Gal -> XXLG xyloglucan + UDP
Equation: XXXG xyloglucan + UDP-Gal -> XXLG xyloglucan + UDP
Compartment: Golgi lumen
Catalyst: orange1.1g007197m, hexosyltransferase activity (EC 2.4.1)
Where:
  UDP-Gal = UDP-alpha-D-galactose(2-)
  XXLG xyloglucan = XXLG xylogulcan

Reaction 4: XLLG xyloglucan + GDP-fuc -> XLFG xyloglucan + GDP
Equation: XLLG xyloglucan + GDP-Fuc -> XLFG xyloglucan + GDP + H+
Compartment: Golgi lumen
Catalyst: alpha-1,2-fucosyltransferase, 3-galactosyl-N-acetylglucosaminide 4-alpha-L-fucosyltransferase activity (EC 2.4.1.65)
Where:
  XLLG xyloglucan = XLLG xylogulcan
  GDP-Fuc = GDP-beta-L-fucose(2-)
  XLFG xyloglucan = XLFG xylogulcan
  alpha-1,2-fucosyltransferase = any of Homologues of alpha-1,2-fucosyltransferase (LOC_Os02g52630), orange1.1g007197m
  Homologues of alpha-1,2-fucosyltransferase (LOC_Os02g52630) = any of orange1.1g010030m, orange1.1g008917m, orange1.1g009398m, orange1.1g019688m, orange1.1g039620m, orange1.1g009137m

Participating genes (10): orange1.1g007197m, orange1.1g008917m, orange1.1g009137m, orange1.1g009398m, orange1.1g010030m, orange1.1g012077m, orange1.1g012705m, orange1.1g019688m, orange1.1g039620m, orange1.1g045999m

Pathway: Xyloglucan biosynthesis
Plant Reactome R-CSI-5655101; GO: xyloglucan biosynthetic process (GO:0009969)

Part of: Carbohydrate metabolism